Purine metabolism in Oceanibaculum indicum P24
Subsystem of EMBL GEMs Oceanibaculum indicum P24, a genome-scale metabolic model of Oceanibaculum indicum P24. It holds 3 reactions.
The model file names no subsystems; reactions are grouped by the subsystem or pathway that their identifiers have in BiGG, VMH, KEGG or MetaCyc, so a group may be only a fragment of its pathway.

- ATP + Deoxyadenosine → ADP + DAMP + H+ in the cytosol. Deoxyadenosine kinase (EC 2.7.1.76), no gene assigned.
- ATP + Deoxyguanosine → ADP + DGMP + H+ in the cytosol. Deoxyguanosine kinase (EC 2.7.1.113, 2.7.1.145, 2.7.1.74), no gene assigned.
- Guanosine + H2O → Guanine + D-Ribose in the cytosol. Gnnuc (EC 3.2.2.8), no gene assigned.